Organism: Methylomagnum ishizawai RS11D-Pr, genome GCF_019670005.1 (Gammaproteobacteria); 1 of 2 orthologous groups of one pathway present.

- AsnB, Asparagine synthetase B (glutamine-hydrolyzing) (COG0367; EC 6.3.5.4): K5658_RS03410 (WP_221065589.1, 617 aa), K5658_RS07095 (WP_221066250.1, 629 aa), K5658_RS08785 (WP_221066564.1, 613 aa), K5658_RS16790 (WP_221064241.1, 605 aa), K5658_RS18875 (WP_221064621.1, 669 aa), K5658_RS21515 (WP_221067114.1, 602 aa)
  L-aspartate + L-glutamine + ATP + H2O = L-asparagine + L-glutamate + AMP + diphosphate + H(+)
Not found in this genome: AsnA (COG2502)

Pathway or system: Asparagine biosynthesis.
